AMP biosynthesis via de novo pathway in Sedimentisphaera salicampi

Class: Purine metabolism. Proteins placed by automatic annotation (unreviewed entries).

Sub-pathway: AMP from IMP
Step 1 of 2: adenylosuccinate synthase (EC 6.3.4.4). Genes: purA (STSP1_01478, A0A1W6LMW8)
  IMP + L-aspartate + GTP = N(6)-(1,2-dicarboxyethyl)-AMP + GDP + phosphate + 2 H(+) [RHEA:15753]
Step 2 of 2: adenylosuccinate lyase (EC 4.3.2.2). Genes: purB (STSP1_02236, A0A1W6LPV5)
  N(6)-(1,2-dicarboxyethyl)-AMP = fumarate + AMP [RHEA:16853]
  (2S)-2-[5-amino-1-(5-phospho-beta-D-ribosyl)imidazole-4-carboxamido]succinate = 5-amino-1-(5-phospho-beta-D-ribosyl)imidazole-4-carboxamide + fumarate [RHEA:23920]
